Organism: Salipiger thiooxidans. Proteins placed by automatic annotation (unreviewed entries).

Sub-pathway: (R)-lactate from methylglyoxal
Step 2 of 2: hydroxyacylglutathione hydrolase (EC 3.1.2.6). Genes: gloB (SAMN04488105_103367, A0A1G7CWX9)
  an S-(2-hydroxyacyl)glutathione + H2O = a 2-hydroxy carboxylate + glutathione + H(+) [RHEA:21864]

Pathway: methylglyoxal degradation (secondary metabolite metabolism) in Salipiger thiooxidans.
